L-serine biosynthesis in Methanocella paludicola SANAE

Class: Amino-acid biosynthesis. Proteins placed by automatic annotation (unreviewed entries).

Sub-pathway: L-serine from 3-phospho-D-glycerate
Step 1 of 3: phosphoglycerate dehydrogenase (EC 1.1.1.95). Genes: serA (MCP_0395, D1YVJ5)
  (2R)-3-phosphoglycerate + NAD(+) = 3-phosphooxypyruvate + NADH + H(+) [RHEA:12641]

Not placed at a step:
Other members. Genes: MCP_0293 (D1YV93)
